# Protein biosynthesis > ribosome biogenesis > small ribosomal subunit (SSU) > SSU proteome > component RPS13

Organism: Lactuca sativa
Source: MapMan bin assignment (PLAZA 5.0)

Genes assigned to this bin (3):
- Lsat_1_v5_gn_4_43380
- Lsat_1_v5_gn_5_174200
- Lsat_1_v5_gn_7_9821

Identifier: 17.1.3.1.14
Parent bin: Protein biosynthesis > ribosome biogenesis > small ribosomal subunit (SSU) > SSU proteome
